Chorismate biosynthesis in Chitinivibrio alkaliphilus ACht1

Class: Metabolic intermediate biosynthesis. Proteins placed by automatic annotation (unreviewed entries).

Sub-pathway: chorismate from D-erythrose 4-phosphate and phosphoenolpyruvate
Step 1 of 7: 3-deoxy-7-phosphoheptulonate synthase (EC 2.5.1.54). Genes: CALK_1163 (U7D605), CALK_0279 (U7DC06)
  D-erythrose 4-phosphate + phosphoenolpyruvate + H2O = 7-phospho-2-dehydro-3-deoxy-D-arabino-heptonate + phosphate [RHEA:14717]
Step 2 of 7: 3-dehydroquinate synthase (EC 4.2.3.4). Genes: aroB (CALK_1602, U7D7J8)
  7-phospho-2-dehydro-3-deoxy-D-arabino-heptonate = 3-dehydroquinate + phosphate [RHEA:21968]
Step 3 of 7: 3-dehydroquinate dehydratase (EC 4.2.1.10). Genes: aroQ (CALK_1591, U7D7J0)
  3-dehydroquinate = 3-dehydroshikimate + H2O [RHEA:21096]
Step 4 of 7: shikimate dehydrogenase (NADP(+)) (EC 1.1.1.25). Genes: aroE (CALK_0382, U7DB06)
  shikimate + NADP(+) = 3-dehydroshikimate + NADPH + H(+) [RHEA:17737]
Step 5 of 7: shikimate kinase (EC 2.7.1.71). Genes: aroK (CALK_1212, U7DBG7), aroK (CALK_0419, U7DDG7)
  shikimate + ATP = 3-phosphoshikimate + ADP + H(+) [RHEA:13121]
Step 6 of 7: 3-phosphoshikimate 1-carboxyvinyltransferase (EC 2.5.1.19). Genes: aroA (CALK_0383, U7DCA9)
  3-phosphoshikimate + phosphoenolpyruvate = 5-O-(1-carboxyvinyl)-3-phosphoshikimate + phosphate [RHEA:21256]
Step 7 of 7: chorismate synthase (EC 4.2.3.5). Genes: aroC (CALK_1990, U7D9L9)
  5-O-(1-carboxyvinyl)-3-phosphoshikimate = chorismate + phosphate [RHEA:21020]
